EMBL GEMs Sphingopyxis macrogoltabida 203: Lysine metabolism
Organism: Sphingopyxis macrogoltabida 203
16 reactions and 10 genes.
The model file names no subsystems; reactions are grouped by the subsystem or pathway that their identifiers have in BiGG, VMH, KEGG or MetaCyc, so a group may be only a fragment of its pathway.

- L-Lysine + O2 => CO2 + H+ + H2O + 5-Aminopentanamide in the cytosol. Lysine oxygenase (EC 1.13.12.2), no gene assigned.
- H2O + 5-Aminopentanamide => 5-Aminopentanoate + Ammonia in the cytosol. APENTAMAH (EC 3.5.1.30), encoded by WP_082395434.1.
- 2-Oxoglutarate + 5-Aminopentanoate <=> L-Glutamate + 5-Oxopentanoate in the cytosol. 5-aminopentanoate:2-oxoglutarate aminotransferase (EC 2.6.1.48), no gene assigned.
- L-Glutamate + 2 Oxoadipate <=> 2-Oxoglutarate + L 2 Aminoadipate in the cytosol. 2 aminoadipate transaminase (EC 2.6.1.39), no gene assigned.
- H2O + NAD+ + 5-Oxopentanoate => 2 H+ + NADH + Glutarate in the cytosol. Glutarate-semialdehyde:NAD+ oxidoreductase (EC 1.2.1.20), encoded by WP_054724418.1 or WP_054732189.1.
- ATP + CoA + Glutarate => ADP + Phosphate + Glutaryl-CoA in the cytosol. Glutaryl-CoA synthetase (EC 6.2.1.6), encoded by WP_054724253.1.
- FAD + H+ + Glutaryl-CoA => Crotonoyl-CoA + CO2 + FADH2 in the cytosol. Glutaryl-CoA dehydrogenase (citosol) (EC 1.3.99.7), encoded by WP_054732054.1.
- L-Lysine <=> D-Lysine in the cytosol. Lysine racemase (EC 5.1.1.9), no gene assigned.
- Pyruvate + D-Lysine <=> D-Alanine + 6-Amino-2-oxohexanoate in the cytosol. D Lysinepyruvate aminotransferase, no gene assigned.
- 6-Amino-2-oxohexanoate <=> H2O + Delta1-Piperideine-2-carboxylate in the cytosol. PPD2CSPp spontaneous cyclization reaction, no gene assigned.
- H+ + NADPH + Delta1-Piperideine-2-carboxylate => NADP+ + L-Pipecolate in the cytosol. L PipecolateNADP 2 oxidoreductase (EC 1.5.1.21), encoded by WP_082396375.1.
- O2 + L-Pipecolate => H+ + Hydrogen peroxide + 2,3,4,5-Tetrahydropyridine-2-carboxylate in the cytosol. L Pipecolateoxygen 1 6 oxidoreductase (EC 1.5.3.7), encoded by WP_054728949.1.
- H+ + H2O + 2,3,4,5-Tetrahydropyridine-2-carboxylate <=> L 2 Aminoadipate 6 semialdehyde in the cytosol. AAPSAS (EC 1.2.1.31, 1.4.1.18), no gene assigned.
- H2O + NAD+ + L 2 Aminoadipate 6 semialdehyde => 2 H+ + NADH + L 2 Aminoadipate in the cytosol. L-aminoadipate-semialdehyde dehydrogenase (NADH) (EC 1.2.1.31), encoded by WP_054728947.1.
- H+ + 2 Oxoadipate + Lipoamide => CO2 + S-Glutaryldihydrolipoamide in the cytosol. 2 Oxoadipatelipoamde 2 oxidoreductase decarboxylating and acceptor succinylating (EC 1.2.4.2), encoded by WP_054724255.1.
- CoA + S-Glutaryldihydrolipoamide => Dihydrolipoamide + Glutaryl-CoA in the cytosol. Glutaryl CoAdihydrolipoamide S succinyltransferase (EC 2.3.1.61), encoded by WP_054732837.1.